Abscisic acid homeostasis

Organism: Arabidopsis lyrata
Source: Plant Reactome R-ALY-9608520; GO: abscisic acid homeostasis (GO:1902265)

Inferred computationally, by protein orthology, from the curated rice pathway; names of forms and residue numbers follow that pathway's proteins.

Part of: Hormone signaling, transport, and metabolism
Child pathways:
- Abscisic acid biosynthesis

Genes (sub-pathways included) (9): LOC9310093, LOC9311680, LOC9316951, LOC9328289, LOC9329661, NCED2, NCED3, NCED9, fgenesh2_kg.1__4308__AT1G52340.1